EMBL GEMs Pelagirhabdus alkalitolerans S5: Valine, leucine and isoleucine degradation
Organism: Pelagirhabdus alkalitolerans S5
6 reactions and 5 genes.
The model file names no subsystems; reactions are grouped by the subsystem or pathway that their identifiers have in BiGG, VMH, KEGG or MetaCyc, so a group may be only a fragment of its pathway.

1. 2 Methylprop 2 enoyl CoA  2 Methylbut 2 enoyl CoA (ECOAH9ir), EC 4.2.1.17
   H2O + Trans-2-Methylbut-2-enoyl-CoA <-> (S)-3-Hydroxy-2-methylbutyryl-CoA  (cytosol)

2. 3 hydroxyacyl CoA dehydrogenase  2 Methylacetoacetyl CoA (HACD9), EC 1.1.1.35
   NAD+ + (S)-3-Hydroxy-2-methylbutyryl-CoA <-> H+ + NADH + 2-Methyl-3-acetoacetyl-CoA  (cytosol)

3. 2-Methylacetyl-CoA thiolase (MACCOAT), EC 2.3.1.9
   CoA + 2-Methyl-3-acetoacetyl-CoA -> Acetyl-CoA + Propanoyl-CoA  (cytosol)
   Genes: WP_090796702.1

4. 2-oxoisovalerate dehydrogenase (acylating; 4-methyl-2-oxopentaoate) (OIVD1r), EC 1.2.1.25
   4-Methyl-2-oxopentanoate + CoA + NAD+ -> CO2 + NADH + Isovaleryl-CoA  (cytosol)
   Genes: WP_090793746.1 and WP_090793749.1 and WP_090793752.1 and WP_090793803.1

5. 2-oxoisovalerate dehydrogenase (acylating; 3-methyl-2-oxobutanoate) (OIVD2), EC 1.2.1.25
   3-Methyl-2-oxobutanoate + CoA + NAD+ -> CO2 + NADH + Isobutyryl-CoA  (cytosol)
   Genes: WP_090793746.1 and WP_090793749.1 and WP_090793752.1 and WP_090793803.1

6. 2-oxoisovalerate dehydrogenase (acylating; 3-methyl-2-oxopentanoate) (OIVD3), EC 1.2.1.25
   (S)-3-Methyl-2-oxopentanoate + CoA + NAD+ -> CO2 + NADH + 2-Methylbutanoyl-CoA  (cytosol)
   Genes: WP_090793746.1 and WP_090793749.1 and WP_090793752.1 and WP_090793803.1

Genes: WP_090796702.1, WP_090793746.1, WP_090793749.1, WP_090793752.1, WP_090793803.1